EMBL GEMs Kushneria avicenniae DSM 23439: Nitrogen metabolism
Organism: Kushneria avicenniae DSM 23439
11 reactions and 8 genes.
The model file names no subsystems; reactions are grouped by the subsystem or pathway that their identifiers have in BiGG, VMH, KEGG or MetaCyc, so a group may be only a fragment of its pathway.

reaction | equation | compartment | EC | gene rule | PMID
42A12BOOXpp: 4-(2-Aminoethyl)-1,2-benzenediol:oxygen oxidoreductase(deaminating)(flavin-containing) | Dopamine + H2O + O2 → 3,4-Dihydroxyphenylacetaldehyde + Hydrogen peroxide + Ammonium | periplasm | 1.4.99.4 | - | -
AGMDA: Agmatine deaminase | Agmatine + H2O → H+ + Ammonium + N-Carbamoylputrescine | cytosol | 3.5.3.12 | WP_090130763.1 | -
CBPAH: N-carbamoylputrescine amidohydrolase | 2 H+ + 2 H2O + N-Carbamoylputrescine → Bicarbonate + Ammonium + Putrescine | cytosol | - | WP_090130146.1 | -
CYNTAH: Cyanate aminohydrolase | Cyanate + 3 H+ + Bicarbonate → 2 CO2 + Ammonium | cytosol | 4.2.1.104 | WP_090134895.1 | -
ALLTN: Allantoinase | Allantoin + H2O → Allantoate + H+ | cytosol | 3.5.2.5 | WP_090132141.1 | -
GLYCL_2: GLYCL 2 | CO2 + 5,10-Methylenetetrahydrofolate + NADH + Ammonium → Glycine + NAD+ + 5,6,7,8-Tetrahydrofolate | cytosol | 2.1.2.10 | WP_090129739.1 | -
H2CO3D: Carboxylic acid dissociation | CO2 + H2O ⇌ Carbonic acid | cytosol | - | WP_090133018.1 | -
NO3R2bpp: Nitrate reductase (Menaquinol-8) (periplasm) | Menaquinol 8 [cytosol] + Nitrate [periplasm] → Menaquinone 8 [cytosol] + H2O [periplasm] + Nitrite [periplasm] | several | 1.7.99.4 | - | -
NODOx: Nitric oxide dioxygenase | NADH + 2 Nitric oxide + 2 O2 → H+ + NAD+ + 2 Nitrate | cytosol | 1.14.12.17 | WP_090132877.1 | -
NODOy: Nitric oxide dioxygenase | NADPH + 2 Nitric oxide + 2 O2 → H+ + NADP+ + 2 Nitrate | cytosol | 1.14.12.17 | WP_090132877.1 | -
UGLYCH: Ureidoglycolate hydrolase | 2 H+ + H2O + (-)-Ureidoglycolate → CO2 + Glyoxylate + 2 Ammonium | cytosol | 3.5.3.19 | WP_090132151.1 | -

Genes: WP_090130763.1, WP_090132141.1, WP_090130146.1, WP_090134895.1, WP_090129739.1, WP_090133018.1, WP_090132877.1, WP_090132151.1